# Vesicle trafficking > post-Golgi trafficking > target membrane fusion > membrane fusion complexes > Qb-type SNARE components > membrin-group component

Organism: Carica papaya
Source: MapMan bin assignment (PLAZA 5.0)

Genes assigned to this bin (1):
- Cpa.g.sc28.13

Identifier: 22.3.5.1.2.2
Parent bin: Vesicle trafficking > post-Golgi trafficking > target membrane fusion > membrane fusion complexes > Qb-type SNARE components
